Thhalv10005685m.g targets
Eutrema salsugineum, PlantRegMap

Method: promoter motif matches that lie in conserved elements or pass the FunTFBS conservation filter

Targets with a functional binding site (FunTFBS) (75):
Thhalv10000703m.g, Thhalv10000761m.g, Thhalv10000825m.g, Thhalv10001503m.g, Thhalv10001555m.g, Thhalv10001737m.g, Thhalv10002013m.g, Thhalv10003292m.g, Thhalv10003621m.g, Thhalv10003744m.g, Thhalv10004221m.g, Thhalv10005006m.g, Thhalv10005704m.g, Thhalv10005781m.g, Thhalv10005862m.g, Thhalv10006188m.g, Thhalv10006222m.g, Thhalv10006356m.g, Thhalv10006450m.g, Thhalv10006499m.g, Thhalv10007010m.g, Thhalv10008160m.g, Thhalv10008310m.g, Thhalv10008616m.g, Thhalv10008711m.g,
Thhalv10008830m.g, Thhalv10009070m.g, Thhalv10009773m.g, Thhalv10009834m.g, Thhalv10009986m.g, Thhalv10010493m.g, Thhalv10010725m.g, Thhalv10011142m.g, Thhalv10011372m.g, Thhalv10011414m.g, Thhalv10011728m.g, Thhalv10011876m.g, Thhalv10012048m.g, Thhalv10012975m.g, Thhalv10012976m.g, Thhalv10013657m.g, Thhalv10013790m.g, Thhalv10013888m.g, Thhalv10013902m.g, Thhalv10014431m.g, Thhalv10014631m.g, Thhalv10014655m.g, Thhalv10014789m.g, Thhalv10017403m.g, Thhalv10017485m.g,
Thhalv10017832m.g, Thhalv10017877m.g, Thhalv10017955m.g, Thhalv10018080m.g, Thhalv10018099m.g, Thhalv10018665m.g, Thhalv10018715m.g, Thhalv10018747m.g, Thhalv10019038m.g, Thhalv10019293m.g, Thhalv10020085m.g, Thhalv10020354m.g, Thhalv10020383m.g, Thhalv10020804m.g, Thhalv10021058m.g, Thhalv10021066m.g, Thhalv10022038m.g, Thhalv10022283m.g, Thhalv10022488m.g, Thhalv10022694m.g, Thhalv10022825m.g, Thhalv10023265m.g, Thhalv10024526m.g, Thhalv10026256m.g, Thhalv10027188m.g

Targets with a motif in a conserved element (589):
Thhalv10008043m.g, Thhalv10023606m.g, Thhalv10023785m.g, Thhalv10004149m.g, Thhalv10017083m.g, Thhalv10005798m.g, Thhalv10019971m.g, Thhalv10025806m.g, Thhalv10028084m.g, Thhalv10006745m.g, Thhalv10016923m.g, Thhalv10015626m.g, Thhalv10004376m.g, Thhalv10016055m.g, Thhalv10012456m.g, Thhalv10007535m.g, Thhalv10004644m.g, Thhalv10003064m.g, Thhalv10024888m.g, Thhalv10026561m.g, Thhalv10010284m.g, Thhalv10005970m.g, Thhalv10006418m.g, Thhalv10015324m.g, Thhalv10024408m.g,
Thhalv10019329m.g, Thhalv10026992m.g, Thhalv10021809m.g, Thhalv10004518m.g, Thhalv10023988m.g, Thhalv10023489m.g, Thhalv10015890m.g, Thhalv10012693m.g, Thhalv10003841m.g, Thhalv10004534m.g, Thhalv10017499m.g, Thhalv10003635m.g, Thhalv10001273m.g, Thhalv10004339m.g, Thhalv10017027m.g, Thhalv10009849m.g, Thhalv10006547m.g, Thhalv10026828m.g, Thhalv10012637m.g, Thhalv10020411m.g, Thhalv10006614m.g, Thhalv10018760m.g, Thhalv10015317m.g, Thhalv10027433m.g, Thhalv10004587m.g,
Thhalv10009387m.g, Thhalv10011069m.g, Thhalv10022891m.g, Thhalv10009881m.g, Thhalv10013493m.g, Thhalv10000800m.g, Thhalv10000662m.g, Thhalv10022595m.g, Thhalv10026328m.g, Thhalv10021685m.g, Thhalv10006582m.g, Thhalv10019825m.g, Thhalv10025672m.g, Thhalv10000076m.g, Thhalv10023156m.g, Thhalv10025699m.g, Thhalv10003173m.g, Thhalv10009359m.g, Thhalv10024409m.g, Thhalv10018427m.g, Thhalv10025043m.g, Thhalv10024650m.g, Thhalv10020819m.g, Thhalv10014570m.g, Thhalv10007189m.g,
Thhalv10029000m.g, Thhalv10008783m.g, Thhalv10021277m.g, Thhalv10028960m.g, Thhalv10021501m.g, Thhalv10015286m.g, Thhalv10004507m.g, Thhalv10010793m.g, Thhalv10027091m.g, Thhalv10020185m.g, Thhalv10019043m.g, Thhalv10005339m.g, Thhalv10001317m.g, Thhalv10003926m.g, Thhalv10013252m.g, Thhalv10009145m.g, Thhalv10022291m.g, Thhalv10007346m.g, Thhalv10000068m.g, Thhalv10001794m.g, Thhalv10003570m.g, Thhalv10024767m.g, Thhalv10025977m.g, Thhalv10027682m.g, Thhalv10006126m.g,
Thhalv10021443m.g, Thhalv10017171m.g, Thhalv10016363m.g, Thhalv10020165m.g, Thhalv10027926m.g, Thhalv10006840m.g, Thhalv10026423m.g, Thhalv10012010m.g, Thhalv10005898m.g, Thhalv10016847m.g, Thhalv10019321m.g, Thhalv10013731m.g, Thhalv10002285m.g, Thhalv10025924m.g, Thhalv10014576m.g, Thhalv10024411m.g, Thhalv10005241m.g, Thhalv10020450m.g, Thhalv10008345m.g, Thhalv10019862m.g, Thhalv10026276m.g, Thhalv10028701m.g, Thhalv10013843m.g, Thhalv10001803m.g, Thhalv10023385m.g,
Thhalv10017418m.g, Thhalv10015137m.g, Thhalv10003641m.g, Thhalv10007340m.g, Thhalv10026024m.g, Thhalv10021021m.g, Thhalv10017123m.g, Thhalv10008235m.g, Thhalv10017047m.g, Thhalv10000839m.g, Thhalv10015147m.g, Thhalv10018025m.g, Thhalv10001258m.g, Thhalv10002429m.g, Thhalv10013571m.g, Thhalv10022122m.g, Thhalv10021554m.g, Thhalv10004435m.g, Thhalv10015123m.g, Thhalv10024744m.g, Thhalv10026506m.g, Thhalv10019014m.g, Thhalv10021271m.g, Thhalv10003813m.g, Thhalv10023006m.g,
Thhalv10024552m.g, Thhalv10027272m.g, Thhalv10022279m.g, Thhalv10012410m.g, Thhalv10016325m.g, Thhalv10014483m.g, Thhalv10001113m.g, Thhalv10017905m.g, Thhalv10022784m.g, Thhalv10025845m.g, Thhalv10010708m.g, Thhalv10019702m.g, Thhalv10021466m.g, Thhalv10025247m.g, Thhalv10018834m.g, Thhalv10007331m.g, Thhalv10022193m.g, Thhalv10024616m.g, Thhalv10006846m.g, Thhalv10024218m.g, Thhalv10013387m.g, Thhalv10007352m.g, Thhalv10019523m.g, Thhalv10003527m.g, Thhalv10003711m.g,
Thhalv10010019m.g, Thhalv10007862m.g, Thhalv10014544m.g, Thhalv10002713m.g, Thhalv10024984m.g, Thhalv10026492m.g, Thhalv10004701m.g, Thhalv10029493m.g, Thhalv10007659m.g, Thhalv10019768m.g, Thhalv10009217m.g, Thhalv10025917m.g, Thhalv10008249m.g, Thhalv10027062m.g, Thhalv10024934m.g, Thhalv10006861m.g, Thhalv10009090m.g, Thhalv10028374m.g, Thhalv10018051m.g, Thhalv10022271m.g, Thhalv10026139m.g, Thhalv10021408m.g, Thhalv10020987m.g, Thhalv10010082m.g, Thhalv10006543m.g,
Thhalv10025623m.g, Thhalv10018377m.g, Thhalv10025398m.g, Thhalv10027730m.g, Thhalv10003516m.g, Thhalv10019044m.g, Thhalv10000197m.g, Thhalv10026300m.g, Thhalv10018644m.g, Thhalv10027235m.g, Thhalv10016568m.g, Thhalv10016501m.g, Thhalv10016816m.g, Thhalv10024817m.g, Thhalv10003553m.g, Thhalv10028514m.g, Thhalv10020198m.g, Thhalv10010270m.g, Thhalv10011161m.g, Thhalv10001591m.g, Thhalv10009086m.g, Thhalv10009743m.g, Thhalv10023549m.g, Thhalv10011902m.g, Thhalv10019686m.g,
Thhalv10009891m.g, Thhalv10014524m.g, Thhalv10000535m.g, Thhalv10005288m.g, Thhalv10002889m.g, Thhalv10015871m.g, Thhalv10026063m.g, Thhalv10028440m.g, Thhalv10011633m.g, Thhalv10015715m.g, Thhalv10002605m.g, Thhalv10024021m.g, Thhalv10021215m.g, Thhalv10011685m.g, Thhalv10027981m.g, Thhalv10006946m.g, Thhalv10016713m.g, Thhalv10010109m.g, Thhalv10028840m.g, Thhalv10022653m.g, Thhalv10023720m.g, Thhalv10009513m.g, Thhalv10024709m.g, Thhalv10015157m.g, Thhalv10004734m.g,
Thhalv10029118m.g, Thhalv10011113m.g, Thhalv10019994m.g, Thhalv10027334m.g, Thhalv10004704m.g, Thhalv10010492m.g, Thhalv10006332m.g, Thhalv10009156m.g, Thhalv10001316m.g, Thhalv10013100m.g, Thhalv10005565m.g, Thhalv10026857m.g, Thhalv10002485m.g, Thhalv10027222m.g, Thhalv10004540m.g, Thhalv10027224m.g, Thhalv10020108m.g, Thhalv10009467m.g, Thhalv10019332m.g, Thhalv10008503m.g, Thhalv10017851m.g, Thhalv10006867m.g, Thhalv10023564m.g, Thhalv10008621m.g, Thhalv10001036m.g,
Thhalv10019086m.g, Thhalv10011778m.g, Thhalv10023130m.g, Thhalv10003825m.g, Thhalv10016511m.g, Thhalv10020991m.g, Thhalv10014297m.g, Thhalv10004790m.g, Thhalv10020890m.g, Thhalv10028641m.g, Thhalv10008279m.g, Thhalv10003775m.g, Thhalv10003706m.g, Thhalv10018218m.g, Thhalv10008672m.g, Thhalv10013654m.g, Thhalv10015560m.g, Thhalv10014060m.g, Thhalv10012622m.g, Thhalv10007508m.g, Thhalv10025859m.g, Thhalv10014187m.g, Thhalv10008511m.g, Thhalv10023527m.g, Thhalv10018643m.g,
Thhalv10027575m.g, Thhalv10016764m.g, Thhalv10009765m.g, Thhalv10011415m.g, Thhalv10020449m.g, Thhalv10026751m.g, Thhalv10027028m.g, Thhalv10013831m.g, Thhalv10000404m.g, Thhalv10001859m.g, Thhalv10023687m.g, Thhalv10013829m.g, Thhalv10024296m.g, Thhalv10015150m.g, Thhalv10005632m.g, Thhalv10017772m.g, Thhalv10019672m.g, Thhalv10008553m.g, Thhalv10010338m.g, Thhalv10008186m.g, Thhalv10011752m.g, Thhalv10023756m.g, Thhalv10028437m.g, Thhalv10007844m.g, Thhalv10005232m.g,
Thhalv10025936m.g, Thhalv10019180m.g, Thhalv10017592m.g, Thhalv10006853m.g, Thhalv10021828m.g, Thhalv10003133m.g, Thhalv10008987m.g, Thhalv10025810m.g, Thhalv10019996m.g, Thhalv10018922m.g, Thhalv10021100m.g, Thhalv10013880m.g, Thhalv10000268m.g, Thhalv10004826m.g, Thhalv10020297m.g, Thhalv10003573m.g, Thhalv10020353m.g, Thhalv10007553m.g, Thhalv10014822m.g, Thhalv10020274m.g, Thhalv10001347m.g, Thhalv10026465m.g, Thhalv10021838m.g, Thhalv10000520m.g, Thhalv10020974m.g,
Thhalv10016723m.g, Thhalv10010782m.g, Thhalv10015479m.g, Thhalv10010361m.g, Thhalv10020162m.g, Thhalv10010381m.g, Thhalv10002873m.g, Thhalv10008829m.g, Thhalv10024179m.g, Thhalv10003315m.g, Thhalv10008438m.g, Thhalv10021203m.g, Thhalv10024768m.g, Thhalv10015859m.g, Thhalv10014726m.g, Thhalv10003025m.g, Thhalv10028797m.g, Thhalv10012652m.g, Thhalv10020146m.g, Thhalv10014478m.g, Thhalv10012591m.g, Thhalv10005878m.g, Thhalv10011499m.g, Thhalv10011005m.g, Thhalv10024655m.g,
Thhalv10012403m.g, Thhalv10016729m.g, Thhalv10011242m.g, Thhalv10007051m.g, Thhalv10024678m.g, Thhalv10018133m.g, Thhalv10006642m.g, Thhalv10004791m.g, Thhalv10001010m.g, Thhalv10026133m.g, Thhalv10016145m.g, Thhalv10020530m.g, Thhalv10017121m.g, Thhalv10028712m.g, Thhalv10016580m.g, Thhalv10015650m.g, Thhalv10012472m.g, Thhalv10000402m.g, Thhalv10021695m.g, Thhalv10007195m.g, Thhalv10009332m.g, Thhalv10005368m.g, Thhalv10015745m.g, Thhalv10004250m.g, Thhalv10002643m.g,
Thhalv10028574m.g, Thhalv10027900m.g, Thhalv10027136m.g, Thhalv10003915m.g, Thhalv10011731m.g, Thhalv10001377m.g, Thhalv10013675m.g, Thhalv10025551m.g, Thhalv10024513m.g, Thhalv10003139m.g, Thhalv10021333m.g, Thhalv10027068m.g, Thhalv10018713m.g, Thhalv10013658m.g, Thhalv10028866m.g, Thhalv10012418m.g, Thhalv10013403m.g, Thhalv10014590m.g, Thhalv10008871m.g, Thhalv10006634m.g, Thhalv10022734m.g, Thhalv10001926m.g, Thhalv10013547m.g, Thhalv10017789m.g, Thhalv10012884m.g,
Thhalv10007027m.g, Thhalv10010261m.g, Thhalv10021714m.g, Thhalv10008047m.g, Thhalv10001506m.g, Thhalv10003549m.g, Thhalv10000626m.g, Thhalv10016454m.g, Thhalv10019138m.g, Thhalv10022049m.g, Thhalv10005018m.g, Thhalv10004022m.g, Thhalv10023536m.g, Thhalv10019852m.g, Thhalv10010453m.g, Thhalv10026599m.g, Thhalv10006598m.g, Thhalv10017791m.g, Thhalv10021725m.g, Thhalv10001370m.g, Thhalv10008673m.g, Thhalv10018555m.g, Thhalv10027955m.g, Thhalv10016137m.g, Thhalv10022971m.g,
Thhalv10027786m.g, Thhalv10003991m.g, Thhalv10023367m.g, Thhalv10000252m.g, Thhalv10020836m.g, Thhalv10020835m.g, Thhalv10010477m.g, Thhalv10008860m.g, Thhalv10022366m.g, Thhalv10005949m.g, Thhalv10005861m.g, Thhalv10009168m.g, Thhalv10028522m.g, Thhalv10013873m.g, Thhalv10010135m.g, Thhalv10015622m.g, Thhalv10015251m.g, Thhalv10009167m.g, Thhalv10028524m.g, Thhalv10017096m.g, Thhalv10021795m.g, Thhalv10026176m.g, Thhalv10018480m.g, Thhalv10019140m.g, Thhalv10018279m.g,
Thhalv10005372m.g, Thhalv10027219m.g, Thhalv10016870m.g, Thhalv10010502m.g, Thhalv10005220m.g, Thhalv10007534m.g, Thhalv10024850m.g, Thhalv10019574m.g, Thhalv10003385m.g, Thhalv10025675m.g, Thhalv10008140m.g, Thhalv10017587m.g, Thhalv10003629m.g, Thhalv10018579m.g, Thhalv10023405m.g, Thhalv10004092m.g, Thhalv10008895m.g, Thhalv10002503m.g, Thhalv10015571m.g, Thhalv10021129m.g, Thhalv10013236m.g, Thhalv10016531m.g, Thhalv10020360m.g, Thhalv10009905m.g, Thhalv10004740m.g,
Thhalv10000305m.g, Thhalv10020831m.g, Thhalv10017614m.g, Thhalv10026085m.g, Thhalv10008847m.g, Thhalv10008615m.g, Thhalv10014216m.g, Thhalv10005780m.g, Thhalv10018039m.g, Thhalv10016598m.g, Thhalv10020849m.g, Thhalv10011033m.g, Thhalv10006912m.g, Thhalv10017415m.g, Thhalv10018143m.g, Thhalv10014400m.g, Thhalv10015603m.g, Thhalv10024389m.g, Thhalv10028831m.g, Thhalv10016887m.g, Thhalv10010528m.g, Thhalv10001784m.g, Thhalv10013081m.g, Thhalv10007072m.g, Thhalv10005994m.g,
Thhalv10025544m.g, Thhalv10005611m.g, Thhalv10015105m.g, Thhalv10002793m.g, Thhalv10004127m.g, Thhalv10025957m.g, Thhalv10000804m.g, Thhalv10020440m.g, Thhalv10016890m.g, Thhalv10004335m.g, Thhalv10001937m.g, Thhalv10014049m.g, Thhalv10013378m.g, Thhalv10018260m.g, Thhalv10006737m.g, Thhalv10009837m.g, Thhalv10017852m.g, Thhalv10012120m.g, Thhalv10004526m.g, Thhalv10019709m.g, Thhalv10013574m.g, Thhalv10003848m.g, Thhalv10006677m.g, Thhalv10017970m.g, Thhalv10014696m.g,
Thhalv10007038m.g, Thhalv10019915m.g, Thhalv10012598m.g, Thhalv10006848m.g, Thhalv10016343m.g, Thhalv10022000m.g, Thhalv10006723m.g, Thhalv10024940m.g, Thhalv10014259m.g, Thhalv10015670m.g, Thhalv10022055m.g, Thhalv10028351m.g, Thhalv10016938m.g, Thhalv10004020m.g, Thhalv10022264m.g, Thhalv10015475m.g, Thhalv10009410m.g, Thhalv10016656m.g, Thhalv10018758m.g, Thhalv10028098m.g, Thhalv10011029m.g, Thhalv10025359m.g, Thhalv10010668m.g, Thhalv10021565m.g, Thhalv10006048m.g,
Thhalv10024298m.g, Thhalv10026466m.g, Thhalv10008261m.g, Thhalv10027711m.g, Thhalv10016345m.g, Thhalv10027940m.g, Thhalv10010451m.g, Thhalv10008132m.g, Thhalv10010755m.g, Thhalv10015272m.g, Thhalv10020867m.g, Thhalv10013913m.g, Thhalv10002760m.g, Thhalv10012892m.g
